Zfp184
Organism: Rattus norvegicus (translated from human by orthology)
Identifier: A0A8I6AS09

Regulation collected from pathway and interaction resources:
Signalling regulators without a cited paper, each activates Zfp184: A0A8I6A6S0 [Wang]
A0A0G2JSI8 regulates transcription of Zfp184 [HTRIdb; PMID 20610535]
Foxp3 regulates transcription of Zfp184 [HTRIdb; PMID 20554955]